One subsystem of EMBL GEMs Paenibacillus antarcticus CECT 5836, a genome-scale metabolic model of Paenibacillus antarcticus CECT 5836: 11 reactions and 6 genes.
The model file names no subsystems; reactions are grouped by the subsystem or pathway that their identifiers have in BiGG, VMH, KEGG or MetaCyc, so a group may be only a fragment of its pathway.

reaction | equation | compartment | EC | gene rule | PMID
L-alanine dehydrogenase | L-Alanine + H2O + Nicotinamide adenine dinucleotide → H+ + Nicotinamide adenine dinucleotide - reduced + Ammonium + Pyruvate | cytosol | 1.4.1.1 | WP_068647097.1 | -
Citramalate synthase | Acetyl-CoA + H2O + Pyruvate → Coenzyme A + H+ + Citramalate | cytosol | - | WP_068651321.1 | -
Citramalate dehydratase | Citramalate ⇌ H2O + Citraconate | cytosol | - | - | -
3-methylmalate hydratase | H2O + Citraconate ⇌ D-erythro-3-Methylmalate | cytosol | 4.2.1.35 | - | -
3-methylmalate dehydrogenase | Nicotinamide adenine dinucleotide + D-erythro-3-Methylmalate → H+ + Nicotinamide adenine dinucleotide - reduced + 2-methyl-3-oxosuccinate | cytosol | 1.1.1 | WP_068646350.1 | -
2-methyl-3-oxosuccinate decarboxylation | H+ + 2-methyl-3-oxosuccinate → 2-Oxobutanoate + CO2 | cytosol | 4.1.1.3 | none (spontaneous) | -
Carboxyspermidine dehydrogenase | L-Aspartate 4-semialdehyde + H+ + Nicotinamide adenine dinucleotide phosphate - reduced + Putrescine → H2O + Nicotinamide adenine dinucleotide phosphate + Carboxyspermidine | cytosol | 1.5.1.43 | WP_068648663.1 | -
Carboxynorspermidine decarboxylase | H+ + Carboxyspermidine → CO2 + Spermidine | cytosol | 4.1.1.96 | WP_068648665.1 | -
Pyridoxal-5-phosphate synthase | Glyceraldehyde 3-phosphate + L-Glutamine + Alpha-D-Ribose 5-phosphate → L-Glutamate + H+ + 3 H2O + Phosphate + Pyridoxal 5'-phosphate | cytosol | - | - | -
Ornithine transacetylase | N2-Acetyl-L-ornithine + L-Glutamate ⇌ N-Acetyl-L-glutamate + Ornithine | cytosol | 2.3.1.35 | WP_068649351.1 | -
Phosphoserine:homoserine phosphotransferase | L-Homoserine + O-Phospho-L-serine → O-Phospho-L-homoserine + L-Serine | cytosol | - | - | -

Genes: WP_068646350.1, WP_068647097.1, WP_068651321.1, WP_068648665.1, WP_068648663.1, WP_068649351.1

Subsystem: Amino Acid Metabolism